A KEGG organism pathway
Organism: Imperialibacter roseus (Prokaryotes > Bacteria > Bacteroidota > Imperialibacter)
The steps and any description are KEGG's general ones. This genome's genes are matched to them by orthology.
Only part of this genome's gene assignments is listed here.

[Reactions]
  Homogentisate => 4-Maleylacetoacetate. Homogentisate + Oxygen <=> 4-Maleylacetoacetate (R02519, EC 1.13.11.5). Catalysed by homogentisate 1,2-dioxygenase: RT717_27810.
  4-Fumarylacetoacetate => Fumarate + Acetoacetate. Acetoacetate + Fumarate <=> 4-Fumarylacetoacetate + H2O (R01364, EC 3.7.1.2). Catalysed by fumarylacetoacetase: fahA (RT717_05060).
  Phenylacetonitrile => Phenylacetic acid. Phenylacetonitrile + 2 H2O <=> Phenylacetic acid + Ammonia (R07855, EC 3.5.5.1). Catalysed by nitrilase: RT717_23710.

Name of this pathway: Styrene degradation - Imperialibacter roseus
KEGG pathway iro00643
Class: Metabolism > Xenobiotics biodegradation and metabolism
